A KEGG organism pathway
Organism: Oceanicola sp. D3 (Prokaryotes > Bacteria > Alphaproteobacteria > Oceanicola)
The steps and any description are KEGG's general ones. This genome's genes are matched to them by orthology.
Only part of this genome's gene assignments is listed here.

[Reactions]
  UDP-N-acetyl-alpha-D-glucosamine => UDP-N-acetyl-3-(1-carboxyvinyl)-D-glucosamine. Phosphoenolpyruvate + UDP-N-acetyl-alpha-D-glucosamine <=> UDP-N-acetyl-3-(1-carboxyvinyl)-D-glucosamine + Orthophosphate (R00660, EC 2.5.1.7). Catalysed by UDP-N-acetylglucosamine 1-carboxyvinyltransferase: murA (FHY55_05470).
  UDP-N-acetyl-3-(1-carboxyvinyl)-D-glucosamine => UDP-N-acetylmuramate. UDP-N-acetylmuramate + NAD+ <=> UDP-N-acetyl-3-(1-carboxyvinyl)-D-glucosamine + NADH + H+ (R03191, EC 1.3.1.98). Catalysed by UDP-N-acetylmuramate dehydrogenase: murB (FHY55_08325).
  UDP-N-acetylmuramate => UDP-N-acetylmuramoyl-L-alanine. ATP + UDP-N-acetylmuramate + L-Alanine <=> ADP + Orthophosphate + UDP-N-acetylmuramoyl-L-alanine (R03193, EC 6.3.2.8). Catalysed by UDP-N-acetylmuramate--alanine ligase: FHY55_08290.
  UDP-N-acetylmuramoyl-L-alanine => UDP-N-acetylmuramoyl-L-alanyl-D-glutamate. ATP + UDP-N-acetylmuramoyl-L-alanine + D-Glutamate <=> ADP + Orthophosphate + UDP-N-acetylmuramoyl-L-alanyl-D-glutamate (R02783, EC 6.3.2.9). Catalysed by UDP-N-acetylmuramoylalanine--D-glutamate ligase: FHY55_14255.
  UDP-N-acetylmuramoyl-L-alanyl-gamma-D-glutamyl-L-lysine + D-Alanyl-D-alanine => UDPMurNAc(oyl-L-Ala-D-gamma-Glu-L-Lys-D-Ala-D-Ala). ATP + UDP-N-acetylmuramoyl-L-alanyl-gamma-D-glutamyl-L-lysine + D-Alanyl-D-alanine <=> ADP + Orthophosphate + UDPMurNAc(oyl-L-Ala-D-gamma-Glu-L-Lys-D-Ala-D-Ala) (R04573, EC 6.3.2.10). Catalysed by UDP-N-acetylmuramoyl-tripeptide--D-alanyl-D-alanine ligase: murF (FHY55_14270).
  UDPMurNAc(oyl-L-Ala-D-gamma-Glu-L-Lys-D-Ala-D-Ala) + di-trans,poly-cis-Undecaprenyl phosphate => MurAc(oyl-L-Ala-D-gamma-Glu-L-Lys-D-Ala-D-Ala)-diphospho-undecaprenol. UDPMurNAc(oyl-L-Ala-D-gamma-Glu-L-Lys-D-Ala-D-Ala) + di-trans,poly-cis-Undecaprenyl phosphate <=> UMP + MurAc(oyl-L-Ala-D-gamma-Glu-L-Lys-D-Ala-D-Ala)-diphospho-undecaprenol (R05629, EC 2.7.8.13). Catalysed by phospho-N-acetylmuramoyl-pentapeptide-transferase: FHY55_14265.
  MurAc(oyl-L-Ala-D-gamma-Glu-L-Lys-D-Ala-D-Ala)-diphospho-undecaprenol => Undecaprenyl-diphospho-N-acetylmuramoyl-(N-acetylglucosamine)-L-alanyl-gamma-D-glutamyl-L-lysyl-D-alanyl-D-alanine. MurAc(oyl-L-Ala-D-gamma-Glu-L-Lys-D-Ala-D-Ala)-diphospho-undecaprenol + UDP-N-acetyl-alpha-D-glucosamine <=> Undecaprenyl-diphospho-N-acetylmuramoyl-(N-acetylglucosamine)-L-alanyl-gamma-D-glutamyl-L-lysyl-D-alanyl-D-alanine + UDP (R05662, EC 2.4.1.227). Catalysed by UDP-N-acetylglucosamine--N-acetylmuramyl-(pentapeptide) pyrophosphoryl-undecaprenol N-acetylglucosamine transferase: FHY55_08285.
  UDP-N-acetylmuramoyl-L-alanyl-D-glutamate => UDP-N-acetylmuramoyl-L-alanyl-gamma-D-glutamyl-meso-2,6-diaminopimelate. ATP + UDP-N-acetylmuramoyl-L-alanyl-D-glutamate + meso-2,6-Diaminoheptanedioate <=> ADP + Orthophosphate + UDP-N-acetylmuramoyl-L-alanyl-gamma-D-glutamyl-meso-2,6-diaminopimelate (R02788, EC 6.3.2.13). Catalysed by UDP-N-acetylmuramoyl-L-alanyl-D-glutamate--2,6-diaminopimelate ligase: FHY55_14275.
  UDP-N-acetylmuramoyl-L-alanyl-gamma-D-glutamyl-meso-2,6-diaminopimelate + D-Alanyl-D-alanine => UDP-N-acetylmuramoyl-L-alanyl-D-glutamyl-6-carboxy-L-lysyl-D-alanyl-D-alanine. ATP + UDP-N-acetylmuramoyl-L-alanyl-gamma-D-glutamyl-meso-2,6-diaminopimelate + D-Alanyl-D-alanine <=> ADP + Orthophosphate + UDP-N-acetylmuramoyl-L-alanyl-D-glutamyl-6-carboxy-L-lysyl-D-alanyl-D-alanine (R04617, EC 6.3.2.10). Catalysed by UDP-N-acetylmuramoyl-tripeptide--D-alanyl-D-alanine ligase: murF.
  UDP-N-acetylmuramoyl-L-alanyl-D-glutamyl-6-carboxy-L-lysyl-D-alanyl-D-alanine + di-trans,poly-cis-Undecaprenyl phosphate => Undecaprenyl-diphospho-N-acetylmuramoyl-L-alanyl-D-glutamyl-meso-2,6-diaminopimeloyl-D-alanyl-D-alanine. UDP-N-acetylmuramoyl-L-alanyl-D-glutamyl-6-carboxy-L-lysyl-D-alanyl-D-alanine + di-trans,poly-cis-Undecaprenyl phosphate <=> UMP + Undecaprenyl-diphospho-N-acetylmuramoyl-L-alanyl-D-glutamyl-meso-2,6-diaminopimeloyl-D-alanyl-D-alanine (R05630, EC 2.7.8.13). Catalysed by phospho-N-acetylmuramoyl-pentapeptide-transferase: FHY55_14265.
  Undecaprenyl-diphospho-N-acetylmuramoyl-L-alanyl-D-glutamyl-meso-2,6-diaminopimeloyl-D-alanyl-D-alanine => Undecaprenyl-diphospho-N-acetylmuramoyl-(N-acetylglucosamine)-L-alanyl-D-glutamyl-meso-2,6-diaminopimeloyl-D-alanyl-D-alanine. Undecaprenyl-diphospho-N-acetylmuramoyl-L-alanyl-D-glutamyl-meso-2,6-diaminopimeloyl-D-alanyl-D-alanine + UDP-N-acetyl-alpha-D-glucosamine <=> Undecaprenyl-diphospho-N-acetylmuramoyl-(N-acetylglucosamine)-L-alanyl-D-glutamyl-meso-2,6-diaminopimeloyl-D-alanyl-D-alanine + UDP (R05032, EC 2.4.1.227). Catalysed by UDP-N-acetylglucosamine--N-acetylmuramyl-(pentapeptide) pyrophosphoryl-undecaprenol N-acetylglucosamine transferase: FHY55_08285.
  UDP-N-acetyl-3-(1-carboxyvinyl)-D-glucosamine => UDP-N-acetylmuramate. UDP-N-acetylmuramate + NADP+ <=> UDP-N-acetyl-3-(1-carboxyvinyl)-D-glucosamine + NADPH + H+ (R03192, EC 1.3.1.98). Catalysed by UDP-N-acetylmuramate dehydrogenase: murB.
  D-Alanine <=> D-Alanyl-D-alanine. ATP + 2 D-Alanine <=> ADP + Orthophosphate + D-Alanyl-D-alanine (R01150, EC 6.3.2.4). Catalysed by D-alanine-D-alanine ligase: FHY55_08330.
  trans,trans-Farnesyl diphosphate => di-trans,poly-cis-Undecaprenyl diphosphate. trans,trans-Farnesyl diphosphate + 8 Isopentenyl diphosphate <=> di-trans,poly-cis-Undecaprenyl diphosphate + 8 Diphosphate (R06447, EC 2.5.1.31). Catalysed by undecaprenyl diphosphate synthase: uppS (FHY55_10620).
  di-trans,poly-cis-Undecaprenyl diphosphate => di-trans,poly-cis-Undecaprenyl phosphate. di-trans,poly-cis-Undecaprenyl diphosphate + H2O <=> di-trans,poly-cis-Undecaprenyl phosphate + Orthophosphate (R05627, EC 3.6.1.27). Catalysed by undecaprenyl-diphosphatase: FHY55_01090; undecaprenyl-diphosphatase: FHY55_14775.

[Other genes on the map]
  FHY55_14280: penicillin-binding protein 2 [K03587; EC 3.4.16.4]
  ftsW (FHY55_08280): peptidoglycan glycosyltransferase [K03588; EC 2.4.99.28]
  mtgA (FHY55_01065): monofunctional biosynthetic peptidoglycan transglycosylase [K03814; EC 2.4.99.28]
  FHY55_08165: PBP1A family penicillin-binding protein [K05366; EC 2.4.99.28, 3.4.16.4]
  pbpC (FHY55_03130): penicillin-binding protein 1C [K05367; EC 2.4.99.28]
  mrdA (FHY55_05990): penicillin-binding protein 2 [K05515; EC 3.4.16.4]
  rodA (FHY55_05985): peptidoglycan glycosyltransferase [K05837; EC 2.4.99.28]
  FHY55_03185: D-alanyl-D-alanine carboxypeptidase [K07258; EC 3.4.16.4]
  FHY55_14030: D-alanyl-D-alanine carboxypeptidase [K07258; EC 3.4.16.4]
  dacB (FHY55_04010): D-alanyl-D-alanine carboxypeptidase/D-alanyl-D-alanine-endopeptidase [K07259; EC 3.4.16.4, 3.4.21.-]

Name of this pathway: Peptidoglycan biosynthesis - Oceanicola sp. D3
KEGG pathway ocd00550
Class: Metabolism > Glycan biosynthesis and metabolism
